Coenzyme metabolism > NAD/NADP biosynthesis > nicotinamide/nicotinate mononucleotide adenylyltransferase
Zea mays, MapMan bin assignment (MapMan store resource 537)

Identifier: 7.9.3
Parent bin: Coenzyme metabolism > NAD/NADP biosynthesis

Genes assigned to this bin (1):
- LOC100284011 (nicotinamide-nucleotide adenylyltransferase 1)
